Glycerophospholipid metabolism in Paenibacillus chitinolyticus NBRC 15660
Subsystem of EMBL GEMs Paenibacillus chitinolyticus NBRC 15660, a genome-scale metabolic model of Paenibacillus chitinolyticus NBRC 15660. It holds 102 reactions and 15 genes.
The model file names no subsystems; reactions are grouped by the subsystem or pathway that their identifiers have in BiGG, VMH, KEGG or MetaCyc, so a group may be only a fragment of its pathway.

reaction | equation | compartment | EC | gene rule | PMID
Acyl-(acyl carrier protein):phosphate acyltransferase (C12:0) | Dodecanoyl-ACP (n-C12:0ACP) + H+ + Phosphate => Acyl carrier protein + Dodecanoly-phosphate (n-C12:0) | cytosol | - | plsX [WP_042232792_1] | -
Acyl-phosphate:glycerol-3-phosphate acyltransferase (C12:0) | Dodecanoly-phosphate (n-C12:0) + Glycerol 3-phosphate => 1-dodecanoyl-sn-glycerol 3-phosphate + H+ + Phosphate | cytosol | - | plsY [WP_042228470_1] | -
1-tetradecanoyl-sn-glycerol 3-phosphate O-acyltransferase (n-C12:0) | 1-dodecanoyl-sn-glycerol 3-phosphate + Dodecanoyl-ACP (n-C12:0ACP) => Acyl carrier protein + 1,2-didodecanoyl-sn-glycerol 3-phosphate | cytosol | 2.3.1.51 | - | -
CDP-diacylglycerol synthetase (n-C12:0) | CTP + H+ + 1,2-didodecanoyl-sn-glycerol 3-phosphate => CDP-1,2-didodecanoylglycerol + Diphosphate | cytosol | 2.7.7.41 | PC41400_RS21125 [WP_042233067_1] | -
Phosphatidylglycerol synthase (n-C12:0) | CDP-1,2-didodecanoylglycerol + Glycerol 3-phosphate => CMP + H+ + Phosphatidylglycerophosphate (didodecanoyl, n-C12:0) | cytosol | 2.7.8.5 | pgsA [WP_009674945_1] or PC41400_RS02520 [WP_042233833_1] | -
Phosphatidylglycerol phosphate phosphatase (n-C14:0) | H2O + Phosphatidylglycerophosphate (didodecanoyl, n-C12:0) => Phosphatidylglycerol (didodecanoyl, n-C12:0) + Phosphate | cytosol | 3.1.3.27 | - | -
Phosphatidylserine syntase (n-C12:0) | CDP-1,2-didodecanoylglycerol + L-Serine => CMP + H+ + Phosphatidylserine (didodecanoyl, n-C12:0) | cytosol | 2.7.8.8 | pssA [WP_042235471_1] | -
Phosphatidylserine decarboxylase (n-C12:0) | H+ + Phosphatidylserine (didodecanoyl, n-C12:0) => CO2 + Phosphatidylethanolamine (didodecanoyl, n-C12:0) | cytosol | 4.1.1.65 | asd [WP_042233339_1] | -
Acyl-(acyl carrier protein):phosphate acyltransferase (C14:0) | H+ + Myristoyl-ACP (n-C14:0ACP) + Phosphate => Acyl carrier protein + Tetradecanoyl-phosphate (n-C14:0) | cytosol | - | plsX [WP_042232792_1] | -
Acyl-phosphate:glycerol-3-phosphate acyltransferase (C14:0) | Glycerol 3-phosphate + Tetradecanoyl-phosphate (n-C14:0) => 1-tetradecanoyl-sn-glycerol 3-phosphate + H+ + Phosphate | cytosol | - | plsY [WP_042228470_1] | -
1-tetradecanoyl-sn-glycerol 3-phosphate O-acyltransferase (n-C14:0) | 1-tetradecanoyl-sn-glycerol 3-phosphate + Myristoyl-ACP (n-C14:0ACP) => Acyl carrier protein + 1,2-ditetradecanoyl-sn-glycerol 3-phosphate | cytosol | 2.3.1.51 | - | -
CDP-diacylglycerol synthetase (n-C14:0) | CTP + H+ + 1,2-ditetradecanoyl-sn-glycerol 3-phosphate => CDP-1,2-ditetradecanoylglycerol + Diphosphate | cytosol | 2.7.7.41 | PC41400_RS21125 [WP_042233067_1] | -
Phosphatidylglycerol synthase (n-C14:0) | CDP-1,2-ditetradecanoylglycerol + Glycerol 3-phosphate => CMP + H+ + Phosphatidylglycerophosphate (ditetradecanoyl, n-C14:0) | cytosol | - | pgsA [WP_009674945_1] or PC41400_RS02520 [WP_042233833_1] | -
Phosphatidylserine syntase (n-C14:0) | CDP-1,2-ditetradecanoylglycerol + L-Serine => CMP + H+ + Phosphatidylserine (ditetradecanoyl, n-C14:0) | cytosol | - | pssA [WP_042235471_1] | -
Phosphatidylserine decarboxylase (n-C14:0) | H+ + Phosphatidylserine (ditetradecanoyl, n-C14:0) => CO2 + Phosphatidylethanolamine (ditetradecanoyl, n-C14:0) | cytosol | - | - | -
Acyl-(acyl carrier protein):phosphate acyltransferase (C14:1) | H+ + Phosphate + Cis-tetradec-7-enoyl-[acyl-carrier protein] (n-C14:1) => Acyl carrier protein + Tetradecanoyl-phosphate (n-C14:1) | cytosol | - | plsX [WP_042232792_1] | -
Acylphosphatase (C14:1) | H2O + Tetradecanoyl-phosphate (n-C14:1) => 2 H+ + Phosphate + Tetradecenoate (n-C14:1) | cytosol | - | - | -
Acyl-(acyl carrier protein):phosphate acyltransferase (C16:0) | H+ + Palmitoyl-ACP (n-C16:0ACP) + Phosphate => Acyl carrier protein + Hexadecanoyl-phosphate (n-C16:0) | cytosol | - | plsX [WP_042232792_1] | -
Acyl-phosphate:glycerol-3-phosphate acyltransferase (C16:0) | Glycerol 3-phosphate + Hexadecanoyl-phosphate (n-C16:0) => 1-hexadecanoyl-sn-glycerol 3-phosphate + H+ + Phosphate | cytosol | - | plsY [WP_042228470_1] | -
1-hexadecanoyl-sn-glycerol 3-phosphate O-acyltransferase (n-C16:0) | 1-hexadecanoyl-sn-glycerol 3-phosphate + Palmitoyl-ACP (n-C16:0ACP) => Acyl carrier protein + 1,2-dihexadecanoyl-sn-glycerol 3-phosphate | cytosol | 2.3.1.51 | PC41400_RS11585 [WP_042228478_1] | -
CDP-diacylglycerol synthetase (n-C16:0) | CTP + H+ + 1,2-dihexadecanoyl-sn-glycerol 3-phosphate => CDP-1,2-dihexadecanoylglycerol + Diphosphate | cytosol | 2.7.7.41 | PC41400_RS21125 [WP_042233067_1] | -
Phosphatidylglycerol synthase (n-C16:0) | CDP-1,2-dihexadecanoylglycerol + Glycerol 3-phosphate => CMP + H+ + Phosphatidylglycerophosphate (dihexadecanoyl, n-C16:0) | cytosol | 2.7.8.5 | pgsA [WP_009674945_1] or PC41400_RS02520 [WP_042233833_1] | -
Phosphatidylglycerol phosphate phosphatase (n-C16:0) | H2O + Phosphatidylglycerophosphate (dihexadecanoyl, n-C16:0) => Phosphatidylglycerol (dihexadecanoyl, n-C16:0) + Phosphate | cytosol | 3.1.3.27 | - | -
Phosphatidylserine syntase (n-C16:0) | CDP-1,2-dihexadecanoylglycerol + L-Serine => CMP + H+ + Phosphatidylserine (dihexadecanoyl, n-C16:0) | cytosol | 2.7.8.8 | pssA [WP_042235471_1] | -
Phosphatidylserine decarboxylase (n-C16:0) | H+ + Phosphatidylserine (dihexadecanoyl, n-C16:0) => CO2 + Phosphatidylethanolamine (dihexadecanoyl, n-C16:0) | cytosol | 4.1.1.65 | asd [WP_042233339_1] | -
Acyl-(acyl carrier protein):phosphate acyltransferase (C16:1) | H+ + Cis-hexadec-9-enoyl-[acyl-carrier protein] (n-C16:1) + Phosphate => Acyl carrier protein + Hexadecanoyl-phosphate (n-C16:1) | cytosol | - | plsX [WP_042232792_1] | -
Acyl-phosphate:glycerol-3-phosphate acyltransferase (C16:1) | Glycerol 3-phosphate + Hexadecanoyl-phosphate (n-C16:1) => 1-hexadec-9-enoyl-sn-glycerol 3-phosphate + H+ + Phosphate | cytosol | - | plsY [WP_042228470_1] | -
1-hexadec-7-enoyl-sn-glycerol 3-phosphate O-acyltransferase (n-C16:1) | 1-hexadec-9-enoyl-sn-glycerol 3-phosphate + Cis-hexadec-9-enoyl-[acyl-carrier protein] (n-C16:1) => Acyl carrier protein + 1,2-dihexadec-9-enoyl-sn-glycerol 3-phosphate | cytosol | 2.3.1.51 | PC41400_RS11585 [WP_042228478_1] | -
CDP-diacylglycerol synthetase (n-C16:1) | CTP + H+ + 1,2-dihexadec-9-enoyl-sn-glycerol 3-phosphate => CDP-1,2-dihexadec-9-enoylglycerol + Diphosphate | cytosol | 2.7.7.41 | PC41400_RS21125 [WP_042233067_1] | -
Phosphatidylglycerol synthase (n-C16:1) | CDP-1,2-dihexadec-9-enoylglycerol + Glycerol 3-phosphate => CMP + H+ + Phosphatidylglycerophosphate (dihexadec-9-enoyl, n-C16:1) | cytosol | 2.7.8.5 | pgsA [WP_009674945_1] or PC41400_RS02520 [WP_042233833_1] | -
Phosphatidylglycerol phosphate phosphatase (n-C16:1) | H2O + Phosphatidylglycerophosphate (dihexadec-9-enoyl, n-C16:1) => Phosphatidylglycerol (dihexadec-9-enoyl, n-C16:1) + Phosphate | cytosol | 3.1.3.27 | - | -
Acyl-(acyl carrier protein):phosphate acyltransferase (C18:0) | H+ + Octadecanoyl-ACP (n-C18:0ACP) + Phosphate => Acyl carrier protein + Octadecanoyl-phosphate (n-C18:0) | cytosol | - | plsX [WP_042232792_1] | -
Acyl-phosphate:glycerol-3-phosphate acyltransferase (C18:0) | Glycerol 3-phosphate + Octadecanoyl-phosphate (n-C18:0) => 1-octadecanoyl-sn-glycerol 3-phosphate + H+ + Phosphate | cytosol | - | plsY [WP_042228470_1] | -
1-octadecanoyl-sn-glycerol 3-phosphate O-acyltransferase (n-C18:0) | 1-octadecanoyl-sn-glycerol 3-phosphate + Octadecanoyl-ACP (n-C18:0ACP) => Acyl carrier protein + 1,2-dioctadecanoyl-sn-glycerol 3-phosphate | cytosol | 2.3.1.51 | PC41400_RS11585 [WP_042228478_1] | -
CDP-diacylglycerol synthetase (n-C18:0) | CTP + H+ + 1,2-dioctadecanoyl-sn-glycerol 3-phosphate => CDP-1,2-dioctadecanoylglycerol + Diphosphate | cytosol | 2.7.7.41 | PC41400_RS21125 [WP_042233067_1] | -
Phosphatidylglycerol synthase (n-C18:0) | CDP-1,2-dioctadecanoylglycerol + Glycerol 3-phosphate => CMP + H+ + Phosphatidylglycerophosphate (dioctadecanoyl, n-C18:0) | cytosol | 2.7.8.5 | pgsA [WP_009674945_1] or PC41400_RS02520 [WP_042233833_1] | -
Phosphatidylglycerol phosphate phosphatase (n-C18:0) | H2O + Phosphatidylglycerophosphate (dioctadecanoyl, n-C18:0) => Phosphatidylglycerol (dioctadecanoyl, n-C18:0) + Phosphate | cytosol | 3.1.3.27 | - | -
Phosphatidylserine syntase (n-C18:0) | CDP-1,2-dioctadecanoylglycerol + L-Serine => CMP + H+ + Phosphatidylserine (dioctadecanoyl, n-C18:0) | cytosol | 2.7.8.8 | pssA [WP_042235471_1] | -
Phosphatidylserine decarboxylase (n-C18:0) | H+ + Phosphatidylserine (dioctadecanoyl, n-C18:0) => CO2 + Phosphatidylethanolamine (dioctadecanoyl, n-C18:0) | cytosol | 4.1.1.65 | asd [WP_042233339_1] | -
Acyl-(acyl carrier protein):phosphate acyltransferase (C18:1) | H+ + Cis-octadec-11-enoyl-[acyl-carrier protein] (n-C18:1) + Phosphate => Acyl carrier protein + Octadecanoyl-phosphate (n-C18:1) | cytosol | - | plsX [WP_042232792_1] | -
Acyl-phosphate:glycerol-3-phosphate acyltransferase (C18:1) | Glycerol 3-phosphate + Octadecanoyl-phosphate (n-C18:1) => 1-octadec-11-enoyl-sn-glycerol 3-phosphate + H+ + Phosphate | cytosol | - | plsY [WP_042228470_1] | -
1-octadec-7-enoyl-sn-glycerol 3-phosphate O-acyltransferase (n-C18:1) | 1-octadec-11-enoyl-sn-glycerol 3-phosphate + Cis-octadec-11-enoyl-[acyl-carrier protein] (n-C18:1) => Acyl carrier protein + 1,2-dioctadec-11-enoyl-sn-glycerol 3-phosphate | cytosol | 2.3.1.51 | PC41400_RS11585 [WP_042228478_1] | -
CDP-diacylglycerol synthetase (n-C18:1) | CTP + H+ + 1,2-dioctadec-11-enoyl-sn-glycerol 3-phosphate => CDP-1,2-dioctadec-11-enoylglycerol + Diphosphate | cytosol | 2.7.7.41 | PC41400_RS21125 [WP_042233067_1] | -
Phosphatidylglycerol synthase (n-C18:1) | CDP-1,2-dioctadec-11-enoylglycerol + Glycerol 3-phosphate => CMP + H+ + Phosphatidylglycerophosphate (dioctadec-11-enoyl, n-C18:1) | cytosol | 2.7.8.5 | pgsA [WP_009674945_1] or PC41400_RS02520 [WP_042233833_1] | -
Phosphatidylglycerol phosphate phosphatase (n-C18:1) | H2O + Phosphatidylglycerophosphate (dioctadec-11-enoyl, n-C18:1) => Phosphatidylglycerol (dioctadec-11-enoyl, n-C18:1) + Phosphate | cytosol | 3.1.3.27 | - | -
Phosphatidylserine syntase (n-C18:1) | CDP-1,2-dioctadec-11-enoylglycerol + L-Serine => CMP + H+ + Phosphatidylserine (dioctadec-11-enoyl, n-C18:1) | cytosol | 2.7.8.8 | pssA [WP_042235471_1] | -
Phosphatidylserine decarboxylase (n-C18:1) | H+ + Phosphatidylserine (dioctadec-11-enoyl, n-C18:1) => CO2 + Phosphatidylethanolamine (dioctadec-11-enoyl, n-C18:1) | cytosol | 4.1.1.65 | asd [WP_042233339_1] | -
Diacylglycerol kinase (n-C12:0) | 1,2-Diacyl-sn-glycerol (didodecanoyl, n-C12:0) + ATP => ADP + H+ + 1,2-didodecanoyl-sn-glycerol 3-phosphate | cytosol | - | PC41400_RS23035 [WP_042230039_1] | -
Diacylglycerol kinase (n-C14:0) | 1,2-Diacyl-sn-glycerol (ditetradecanoyl, n-C14:0) + ATP => ADP + H+ + 1,2-ditetradecanoyl-sn-glycerol 3-phosphate | cytosol | - | PC41400_RS23035 [WP_042230039_1] | -
Diacylglycerol kinase (n-C16:1) | 1,2-Diacyl-sn-glycerol (dihexadec-9-enoyl, n-C16:1) + ATP => ADP + H+ + 1,2-dihexadec-9-enoyl-sn-glycerol 3-phosphate | cytosol | - | PC41400_RS23035 [WP_042230039_1] | -
Diacylglycerol kinase (n-C18:0) | 1,2-Diacyl-sn-glycerol (dioctadecanoyl, n-C18:0) + ATP => ADP + H+ + 1,2-dioctadecanoyl-sn-glycerol 3-phosphate | cytosol | - | PC41400_RS23035 [WP_042230039_1] | -
Diacylglycerol kinase (n-C18:1) | 1,2-Diacyl-sn-glycerol (dioctadec-11-enoyl, n-C18:1) + ATP => ADP + H+ + 1,2-dioctadec-11-enoyl-sn-glycerol 3-phosphate | cytosol | - | PC41400_RS23035 [WP_042230039_1] | -
Lysophospholipase L2 (2-acylglycerophosphoethanolamine, n-C14:0) | 2-Acyl-sn-glycero-3-phosphoethanolamine (n-C14:0) + H2O => Sn-Glycero-3-phosphoethanolamine + H+ + Tetradecanoate (n-C14:0) | cytosol | - | - | -
Glycerophosphodiester phosphodiesterase (Glycerophosphoethanolamine) | Sn-Glycero-3-phosphoethanolamine + H2O => Ethanolamine + Glycerol 3-phosphate + H+ | cytosol | 3.1.4.46 | PC41400_RS18985 [WP_042226936_1] or PC41400_RS00510 [WP_042231322_1] or PC41400_RS03900 [WP_042232162_1] | -
Glycerol-3-phosphate acyltransferase (C12:0) | Dodecanoyl-ACP (n-C12:0ACP) + Glycerol 3-phosphate => 1-dodecanoyl-sn-glycerol 3-phosphate + Acyl carrier protein | cytosol | 2.3.1.15 | plsX [WP_042232792_1] | -
Glycerol-3-phosphate acyltransferase (C14:0) | Glycerol 3-phosphate + Myristoyl-ACP (n-C14:0ACP) => 1-tetradecanoyl-sn-glycerol 3-phosphate + Acyl carrier protein | cytosol | 2.3.1.15 | plsX [WP_042232792_1] | -
Glycerol-3-phosphate acyltransferase (C16:0) | Glycerol 3-phosphate + Palmitoyl-ACP (n-C16:0ACP) => 1-hexadecanoyl-sn-glycerol 3-phosphate + Acyl carrier protein | cytosol | 2.3.1.15 | plsY [WP_042228470_1] or plsX [WP_042232792_1] | -
Glycerol-3-phosphate acyltransferase (C16:1) | Glycerol 3-phosphate + Cis-hexadec-9-enoyl-[acyl-carrier protein] (n-C16:1) => 1-hexadec-9-enoyl-sn-glycerol 3-phosphate + Acyl carrier protein | cytosol | 2.3.1.15 | plsY [WP_042228470_1] or plsX [WP_042232792_1] | -
Glycerol-3-phosphate acyltransferase (C18:0) | Glycerol 3-phosphate + Octadecanoyl-ACP (n-C18:0ACP) => 1-octadecanoyl-sn-glycerol 3-phosphate + Acyl carrier protein | cytosol | 2.3.1.15 | plsY [WP_042228470_1] or plsX [WP_042232792_1] | -
Glycerol-3-phosphate acyltransferase (C18:1) | Glycerol 3-phosphate + Cis-octadec-11-enoyl-[acyl-carrier protein] (n-C18:1) => 1-octadec-11-enoyl-sn-glycerol 3-phosphate + Acyl carrier protein | cytosol | 2.3.1.15 | plsY [WP_042228470_1] or plsX [WP_042232792_1] | -
Glycerol-3-phosphate dehydrogenase (NAD) | Glycerol 3-phosphate + NAD+ <=> Dihydroxyacetone phosphate + H+ + NADH | cytosol | 1.1.1.94 | PC41400_RS11625 [WP_042228468_1] | -
Glycerol 3 phosphate dehydrogenase  menaquinone 7 | Glycerol 3-phosphate + Menaquinone 7 => Dihydroxyacetone phosphate + Menaquinol 7 | cytosol | - | PC41400_RS00495 [WP_042231315_1] | -
Lysophospholipase L2 (2-acylglycerophosphoethanolamine, n-C16:0) | 2-Acyl-sn-glycero-3-phosphoethanolamine (n-C16:0) + H2O => Sn-Glycero-3-phosphoethanolamine + H+ + Hexadecanoate (n-C16:0) | cytosol | 3.1.1.5 | PC41400_RS13310 [WP_042228024_1] | -
Lysophospholipase L2 (2-acylglycerophosphoethanolamine, n-C18:0) | 2-Acyl-sn-glycero-3-phosphoethanolamine (n-C18:0) + H2O => Sn-Glycero-3-phosphoethanolamine + H+ + Octadecanoate (n-C18:0) | cytosol | 3.1.1.5 | PC41400_RS13310 [WP_042228024_1] | -
Lysophospholipase L2 (2-acylglycerophosphoethanolamine, n-C18:1) | 2-Acyl-sn-glycero-3-phosphoethanolamine (n-C18:1) + H2O => Sn-Glycero-3-phosphoethanolamine + H+ + Octadecenoate (n-C18:1) | cytosol | - | - | -
Lysophospholipase L2 (2-acylglycerophosphoglycerol, n-C14:0) | 2-Acyl-sn-glycero-3-phosphoglycerol (n-C14:0) + H2O => Glycerophosphoglycerol + H+ + Tetradecanoate (n-C14:0) | cytosol | - | - | -
Glycerophosphodiester phosphodiesterase (Glycerophosphoglycerol) | Glycerophosphoglycerol + H2O => Glycerol + Glycerol 3-phosphate + H+ | cytosol | 3.1.4.46 | PC41400_RS18985 [WP_042226936_1] or PC41400_RS00510 [WP_042231322_1] or PC41400_RS03900 [WP_042232162_1] | -
Lysophospholipase L2 (2-acylglycerophosphoglycerol, n-C16:0) | 2-Acyl-sn-glycero-3-phosphoglycerol (n-C16:0) + H2O => Glycerophosphoglycerol + H+ + Hexadecanoate (n-C16:0) | cytosol | - | - | -
Lysophospholipase L2 (2-acylglycerophosphoglycerol, n-C16:1) | 2-Acyl-sn-glycero-3-phosphoglycerol (n-C16:1) + H2O => Glycerophosphoglycerol + H+ + Hexadecenoate (n-C16:1) | cytosol | - | - | -
Lysophospholipase L2 (2-acylglycerophosphoglycerol, n-C18:0) | 2-Acyl-sn-glycero-3-phosphoglycerol (n-C18:0) + H2O => Glycerophosphoglycerol + H+ + Octadecanoate (n-C18:0) | cytosol | - | - | -
Lysophospholipase L2 (2-acylglycerophosphoglycerol, n-C18:1) | 2-Acyl-sn-glycero-3-phosphoglycerol (n-C18:1) + H2O => Glycerophosphoglycerol + H+ + Octadecenoate (n-C18:1) | cytosol | - | - | -
Phosphatidate phosphatase (periplasmic, n-C14:0) | H2O + 1,2-ditetradecanoyl-sn-glycerol 3-phosphate => 1,2-Diacyl-sn-glycerol (ditetradecanoyl, n-C14:0) + Phosphate | periplasm | - | - | -
Phosphatidylglycerol phosphate phosphatase (periplasm, n-C14:0) | H2O + Phosphatidylglycerophosphate (didodecanoyl, n-C12:0) => Phosphatidylglycerol (didodecanoyl, n-C12:0) + Phosphate | periplasm | 3.1.3.27 | - | -
Cardiolipin synthase (periplasmic, n-C12:0) | 2 Phosphatidylglycerol (didodecanoyl, n-C12:0) <=> Cardiolipin (tetradodecanoyl, n-C12:0) + Glycerol | periplasm | - | - | -
Cardiolipin hydrolase (periplasm, n-C12:0) | Cardiolipin (tetradodecanoyl, n-C12:0) + H2O => H+ + 1,2-didodecanoyl-sn-glycerol 3-phosphate + Phosphatidylglycerol (didodecanoyl, n-C12:0) | periplasm | - | - | -
Phosphatidate phosphatase (periplasmic, n-C12:0) | H2O + 1,2-didodecanoyl-sn-glycerol 3-phosphate => 1,2-Diacyl-sn-glycerol (didodecanoyl, n-C12:0) + Phosphate | periplasm | - | - | -
Phospholipase A2 (phosphatidylglycerol, n-C12:0) (periplasm) | H2O + Phosphatidylglycerol (didodecanoyl, n-C12:0) => 1-Acyl-sn-glycero-3-phosphoglycerol (n-C12:0) + Dodecanoate (n-C12:0) + H+ | periplasm | - | - | -
Lysophospholipase L1 (2-acylglycerophosphoglycerol, n-C12:0) (periplasm) | 1-Acyl-sn-glycero-3-phosphoglycerol (n-C12:0) + H2O => Dodecanoate (n-C12:0) + Glycerophosphoglycerol + H+ | periplasm | - | - | -
Cardiolipin synthase (periplasmic, n-C16:1) | 2 Phosphatidylglycerol (dihexadec-9-enoyl, n-C16:1) <=> Cardiolipin (tetrahexadec-9-enoyl, n-C16:1) + Glycerol | periplasm | - | - | -
Cardiolipin hydrolase (periplasm, n-C16:1) | Cardiolipin (tetrahexadec-9-enoyl, n-C16:1) + H2O => H+ + 1,2-dihexadec-9-enoyl-sn-glycerol 3-phosphate + Phosphatidylglycerol (dihexadec-9-enoyl, n-C16:1) | periplasm | - | - | -
Phosphatidate phosphatase (periplasmic, n-C16:1) | H2O + 1,2-dihexadec-9-enoyl-sn-glycerol 3-phosphate => 1,2-Diacyl-sn-glycerol (dihexadec-9-enoyl, n-C16:1) + Phosphate | periplasm | - | - | -
Phospholipase A1 (phosphatidylglycerol, n-C16:1) (periplasm) | H2O + Phosphatidylglycerol (dihexadec-9-enoyl, n-C16:1) => 2-Acyl-sn-glycero-3-phosphoglycerol (n-C16:1) + H+ + Hexadecenoate (n-C16:1) | periplasm | - | - | -
Cardiolipin synthase (periplasmic, n-C18:0) | 2 Phosphatidylglycerol (dioctadecanoyl, n-C18:0) <=> Cardiolipin (tetraoctadecanoyl, n-C18:0) + Glycerol | periplasm | - | - | -
Cardiolipin hydrolase (periplasm, n-C18:0) | Cardiolipin (tetraoctadecanoyl, n-C18:0) + H2O => H+ + 1,2-dioctadecanoyl-sn-glycerol 3-phosphate + Phosphatidylglycerol (dioctadecanoyl, n-C18:0) | periplasm | - | - | -
Phosphatidate phosphatase (periplasmic, n-C18:0) | H2O + 1,2-dioctadecanoyl-sn-glycerol 3-phosphate => 1,2-Diacyl-sn-glycerol (dioctadecanoyl, n-C18:0) + Phosphate | periplasm | - | - | -
Phospholipase A1 (phosphatidylglycerol, n-C18:0) (periplasm) | H2O + Phosphatidylglycerol (dioctadecanoyl, n-C18:0) => 2-Acyl-sn-glycero-3-phosphoglycerol (n-C18:0) + H+ + Octadecanoate (n-C18:0) | periplasm | - | - | -
Cardiolipin synthase (periplasmic, n-C18:1) | 2 Phosphatidylglycerol (dioctadec-11-enoyl, n-C18:1) <=> Cardiolipin (tetraoctadec-11-enoyl, n-C18:1) + Glycerol | periplasm | - | - | -
Cardiolipin hydrolase (periplasm, n-C18:1) | Cardiolipin (tetraoctadec-11-enoyl, n-C18:1) + H2O => H+ + 1,2-dioctadec-11-enoyl-sn-glycerol 3-phosphate + Phosphatidylglycerol (dioctadec-11-enoyl, n-C18:1) | periplasm | - | - | -
Phosphatidate phosphatase (periplasmic, n-C18:1) | H2O + 1,2-dioctadec-11-enoyl-sn-glycerol 3-phosphate => 1,2-Diacyl-sn-glycerol (dioctadec-11-enoyl, n-C18:1) + Phosphate | periplasm | - | - | -
Phospholipase A1 (phosphatidylglycerol, n-C18:1) (periplasm) | H2O + Phosphatidylglycerol (dioctadec-11-enoyl, n-C18:1) => 2-Acyl-sn-glycero-3-phosphoglycerol (n-C18:1) + H+ + Octadecenoate (n-C18:1) | periplasm | - | - | -
Phosphatidylglycerol phosphate phosphatase (periplasm, n-C14:0) | H2O + Phosphatidylglycerophosphate (ditetradecanoyl, n-C14:0) => Phosphatidylglycerol (ditetradecanoyl, n-C14:0) + Phosphate | periplasm | - | - | -
Phospholipase A1 (phosphatidylglycerol, n-C14:0) (periplasm) | H2O + Phosphatidylglycerol (ditetradecanoyl, n-C14:0) => 2-Acyl-sn-glycero-3-phosphoglycerol (n-C14:0) + H+ + Tetradecanoate (n-C14:0) | periplasm | - | - | -
Phosphatidylglycerol phosphate phosphatase (periplasm, n-C16:1) | H2O + Phosphatidylglycerophosphate (dihexadec-9-enoyl, n-C16:1) => Phosphatidylglycerol (dihexadec-9-enoyl, n-C16:1) + Phosphate | periplasm | 3.1.3.27 | - | -
Phosphatidylglycerol phosphate phosphatase (periplasm, n-C18:0) | H2O + Phosphatidylglycerophosphate (dioctadecanoyl, n-C18:0) => Phosphatidylglycerol (dioctadecanoyl, n-C18:0) + Phosphate | periplasm | 3.1.3.27 | - | -
Phosphatidylglycerol phosphate phosphatase (periplasm, n-C18:1) | H2O + Phosphatidylglycerophosphate (dioctadec-11-enoyl, n-C18:1) => Phosphatidylglycerol (dioctadec-11-enoyl, n-C18:1) + Phosphate | periplasm | 3.1.3.27 | - | -
Phospholipase A1 (phosphatidylethanolamine, n-C14:0) (periplasm) | H2O + Phosphatidylethanolamine (ditetradecanoyl, n-C14:0) => 2-Acyl-sn-glycero-3-phosphoethanolamine (n-C14:0) + H+ + Tetradecanoate (n-C14:0) | periplasm | - | - | -
Phospholipase A1 (phosphatidylethanolamine, n-C16:0) (periplasm) | H2O + Phosphatidylethanolamine (dihexadecanoyl, n-C16:0) => 2-Acyl-sn-glycero-3-phosphoethanolamine (n-C16:0) + H+ + Hexadecanoate (n-C16:0) | periplasm | 3.1.1.32 | - | -
Phospholipase A1 (phosphatidylethanolamine, n-C18:0) (periplasm) | H2O + Phosphatidylethanolamine (dioctadecanoyl, n-C18:0) => 2-Acyl-sn-glycero-3-phosphoethanolamine (n-C18:0) + H+ + Octadecanoate (n-C18:0) | periplasm | 3.1.1.32 | - | -
Phospholipase A1 (phosphatidylethanolamine, n-C18:1) (periplasm) | H2O + Phosphatidylethanolamine (dioctadec-11-enoyl, n-C18:1) => 2-Acyl-sn-glycero-3-phosphoethanolamine (n-C18:1) + H+ + Octadecenoate (n-C18:1) | periplasm | - | - | -
Phospholipase A1 (phosphatidylglycerol, n-C16:0) (periplasm) | H2O + Phosphatidylglycerol (dihexadecanoyl, n-C16:0) => 2-Acyl-sn-glycero-3-phosphoglycerol (n-C16:0) + H+ + Hexadecanoate (n-C16:0) | periplasm | - | - | -
Phospholipase A2 (phosphatidylethanolamine, n-C12:0) (periplasm) | H2O + Phosphatidylethanolamine (didodecanoyl, n-C12:0) => 1-Acyl-sn-glycero-3-phosphoethanolamine (n-C12:0) + Dodecanoate (n-C12:0) + H+ | periplasm | - | - | -
Lysophospholipase L1 (2-acylglycerophosphoethanolamine, n-C12:0) (periplasm) | 1-Acyl-sn-glycero-3-phosphoethanolamine (n-C12:0) + H2O => Dodecanoate (n-C12:0) + Sn-Glycero-3-phosphoethanolamine + H+ | periplasm | - | - | -

Genes: plsX, PC41400_RS11585, plsY, PC41400_RS23035, PC41400_RS21125, PC41400_RS11625, PC41400_RS00495, PC41400_RS18985, PC41400_RS00510, PC41400_RS03900, PC41400_RS13310, pgsA, PC41400_RS02520, asd, pssA